Taurine biosynthesis in Leptidea sinapis

Class: Organosulfur biosynthesis. Proteins placed by automatic annotation (unreviewed entries).

Sub-pathway: hypotaurine from L-cysteine
Step 1 of 2: cysteine dioxygenase (EC 1.13.11.20). Genes: LSINAPIS_LOCUS11822 (A0A5E4QTT5)
  L-cysteine + O2 = 3-sulfino-L-alanine + H(+) [RHEA:20441]
